# Phenylalanine, tyrosine and tryptophan biosynthesis - Corynebacterium rouxii
KEGG pathway crf00400
Organism: Corynebacterium rouxii (Prokaryotes > Bacteria > Actinomycetota > Corynebacterium)
The steps and any description are KEGG's general ones. This genome's genes are matched to them by orthology.
Only part of this genome's gene assignments is listed here.
Class: Metabolism > Amino acid metabolism

## Shikimate pathway, phosphoenolpyruvate + erythrose-4P => chorismate (module M00022, complete in this genome)
(1) Phosphoenolpyruvate + D-Erythrose 4-phosphate => 2-Dehydro-3-deoxy-D-arabino-heptonate 7-phosphate. Phosphoenolpyruvate + D-Erythrose 4-phosphate + H2O <=> 2-Dehydro-3-deoxy-D-arabino-heptonate 7-phosphate + Orthophosphate (R01826, EC 2.5.1.54). Catalysed by 3-deoxy-7-phosphoheptulonate synthase: FRC0190_01640.
(2) 2-Dehydro-3-deoxy-D-arabino-heptonate 7-phosphate => 3-Dehydroquinate. 2-Dehydro-3-deoxy-D-arabino-heptonate 7-phosphate <=> 3-Dehydroquinate + Orthophosphate (R03083, EC 4.2.3.4). Catalysed by 3-dehydroquinate synthase: FRC0190_01378.
(3) 3-Dehydroquinate <=> 3-Dehydroshikimate. 3-Dehydroquinate <=> 3-Dehydroshikimate + H2O (R03084, EC 4.2.1.10). Catalysed by 3-dehydroquinate dehydratase II: FRC0190_01377.
(4) 3-Dehydroshikimate <=> Shikimate. Shikimate + NADP+ <=> 3-Dehydroshikimate + NADPH + H+ (R02413, EC 1.1.1.25). Catalysed by shikimate dehydrogenase: FRC0190_00967.
(5) Shikimate => Shikimate 3-phosphate. ATP + Shikimate <=> ADP + Shikimate 3-phosphate (R02412, EC 2.7.1.71). Catalysed by shikimate kinase: FRC0190_01379.
(6) Shikimate 3-phosphate <=> 5-O-(1-Carboxyvinyl)-3-phosphoshikimate. Phosphoenolpyruvate + Shikimate 3-phosphate <=> Orthophosphate + 5-O-(1-Carboxyvinyl)-3-phosphoshikimate (R03460, EC 2.5.1.19). Catalysed by 3-phosphoshikimate 1-carboxyvinyltransferase: FRC0190_00705.
(7) 5-O-(1-Carboxyvinyl)-3-phosphoshikimate => Chorismate. 5-O-(1-Carboxyvinyl)-3-phosphoshikimate <=> Chorismate + Orthophosphate (R01714, EC 4.2.3.5). Catalysed by chorismate synthase: FRC0190_01380.

## Tryptophan biosynthesis, chorismate => tryptophan (module M00023, complete in this genome)
(1) Chorismate => Anthranilate. Chorismate + Ammonia <=> Anthranilate + Pyruvate + H2O (R00985, EC 4.1.3.27). Catalysed by anthranilate synthase component I: FRC0190_02384; anthranilate synthase component II: FRC0190_02385. Alternatively: Chorismate + L-Glutamine <=> Anthranilate + Pyruvate + L-Glutamate (R00986, EC 4.1.3.27). Catalysed by anthranilate synthase component I: FRC0190_02384; anthranilate synthase component II: FRC0190_02385.
(2) Anthranilate <=> N-(5-Phospho-D-ribosyl)anthranilate. N-(5-Phospho-D-ribosyl)anthranilate + Diphosphate <=> Anthranilate + 5-Phospho-alpha-D-ribose 1-diphosphate (R01073, EC 2.4.2.18). Catalysed by anthranilate phosphoribosyltransferase: FRC0190_02386.
(3) N-(5-Phospho-D-ribosyl)anthranilate <=> 1-(2-Carboxyphenylamino)-1-deoxy-D-ribulose 5-phosphate (R03509, EC 5.3.1.24). Catalysed by indole-3-glycerol phosphate synthase / phosphoribosylanthranilate isomerase: FRC0190_02387; phosphoribosyl isomerase A: FRC0190_01584.
(4) 1-(2-Carboxyphenylamino)-1-deoxy-D-ribulose 5-phosphate <=> Indoleglycerol phosphate. 1-(2-Carboxyphenylamino)-1-deoxy-D-ribulose 5-phosphate <=> Indoleglycerol phosphate + CO2 + H2O (R03508, EC 4.1.1.48). Catalysed by indole-3-glycerol phosphate synthase: FRC0190_01579; indole-3-glycerol phosphate synthase / phosphoribosylanthranilate isomerase: FRC0190_02387.
(5) Indoleglycerol phosphate <=> L-Tryptophan. L-Serine + Indoleglycerol phosphate <=> L-Tryptophan + D-Glyceraldehyde 3-phosphate + H2O (R02722, EC 4.2.1.20). Catalysed by tryptophan synthase alpha chain: FRC0190_02392; tryptophan synthase beta chain: FRC0190_02383, FRC0190_02391.

## Phenylalanine biosynthesis, chorismate => phenylpyruvate => phenylalanine (module M00024, partly present)
(1) Chorismate <=> Prephenate (R01715, EC 5.4.99.5). Catalysed by chorismate mutase: FRC0190_00797.
(2) Prephenate => Phenylpyruvate. Prephenate <=> Phenylpyruvate + H2O + CO2 (R01373, EC 4.2.1.51). Catalysed by prephenate dehydratase: FRC0190_02272.
(3) Phenylpyruvate <=> L-Phenylalanine. L-Phenylalanine + 2-Oxoglutarate <=> Phenylpyruvate + L-Glutamate (R00694, EC 2.6.1.9). Catalysed by histidinol-phosphate aminotransferase: FRC0190_00183, FRC0190_01589, FRC0190_01702.

## Tyrosine biosynthesis, chorismate => HPP => tyrosine (module M00025, partly present)
(1) Chorismate <=> Prephenate. Reaction R01715 (FRC0190_00797), as in step 1 of module M00024.
(2) Prephenate <=> 3-(4-Hydroxyphenyl)pyruvate. Prephenate + NAD+ <=> 3-(4-Hydroxyphenyl)pyruvate + CO2 + NADH + H+ (R01728, EC 1.3.1.12). Catalysed by prephenate dehydrogenase: FRC0190_00247.
(3) 3-(4-Hydroxyphenyl)pyruvate <=> L-Tyrosine. L-Tyrosine + 2-Oxoglutarate <=> 3-(4-Hydroxyphenyl)pyruvate + L-Glutamate (R00734, EC 2.6.1.9). Catalysed by histidinol-phosphate aminotransferase: FRC0190_00183, FRC0190_01589, FRC0190_01702.

## Further reactions
- L-Arogenate => L-Phenylalanine. L-Arogenate <=> L-Phenylalanine + H2O + CO2 (R00691, EC 4.2.1.51). Catalysed by prephenate dehydratase: FRC0190_02272.
- Indoleglycerol phosphate <=> Indole. Indoleglycerol phosphate <=> Indole + D-Glyceraldehyde 3-phosphate (R02340, EC 4.2.1.20). Catalysed by tryptophan synthase alpha chain: FRC0190_02392; tryptophan synthase beta chain: FRC0190_02383, FRC0190_02391.
- Indole => L-Tryptophan. L-Serine + Indole <=> L-Tryptophan + H2O (R00674, EC 4.2.1.20). Catalysed by tryptophan synthase alpha chain: FRC0190_02392; tryptophan synthase beta chain: FRC0190_02383, FRC0190_02391.

## Modules complete in this genome
- Shikimate pathway, phosphoenolpyruvate + erythrose-4P => chorismate (M00022)
- Tryptophan biosynthesis, chorismate => tryptophan (M00023)
